TRNA-queuosine biosynthesis in Flavobacterium commune

Class: tRNA modification. Proteins placed by automatic annotation (unreviewed entries).

Member: tRNA-guanosine(34) preQ1 transglycosylase (EC 2.4.2.29). Genes: tgt (BIW12_02500, A0A1D9P736)
  7-aminomethyl-7-carbaguanine + guanosine(34) in tRNA = 7-aminomethyl-7-carbaguanosine(34) in tRNA + guanine [RHEA:24104]
Member: S-adenosylmethionine:tRNA ribosyltransferase-isomerase (EC 2.4.99.17). Genes: queA (BIW12_04015, A0A1D9P983)
  7-aminomethyl-7-carbaguanosine(34) in tRNA + S-adenosyl-L-methionine = epoxyqueuosine(34) in tRNA + adenine + L-methionine + 2 H(+) [RHEA:32155]
Member: epoxyqueuosine reductase (EC 1.17.99.6). Genes: queG (BIW12_08530, A0A1D9PAB9)
  epoxyqueuosine(34) in tRNA + AH2 = queuosine(34) in tRNA + A + H2O [RHEA:32159]
